O-Antigen nucleotide sugar biosynthesis - Polistes fuscatus (common paper wasp)
KEGG pathway pfuc00541
Organism: Polistes fuscatus (common paper wasp) (Eukaryotes > Animals > Insects > Hymenoptera)
Derived from the reference map by orthology, which does not show that the pathway is active here.
Class: Metabolism > Glycan biosynthesis and metabolism

GDP-L-Fuc biosynthesis, GDP-Man => GDP-L-Fuc (module M01016, complete in this genome):
Step 1: GDP-mannose => GDP-4-dehydro-6-deoxy-D-mannose. GDP-mannose <=> GDP-4-dehydro-6-deoxy-D-mannose + H2O (R00888, EC 4.2.1.47). Catalysed by GDPmannose 4,6-dehydratase: Gmd (122515523).
Step 2: GDP-4-dehydro-6-deoxy-D-mannose => GDP-L-fucose. GDP-L-fucose + NADP+ <=> GDP-4-dehydro-6-deoxy-D-mannose + NADPH + H+ (R05692, EC 1.1.1.271). Catalysed by GDP-L-fucose synthase: Gmer (122522478).

Further reactions:
UDP-glucose => UDP-glucuronate. UDP-glucose + H2O + 2 NAD+ <=> UDP-glucuronate + 2 NADH + 2 H+ (R00286, EC 1.1.1.22). Catalysed by UDPglucose 6-dehydrogenase: sgl (122515760).
D-Mannose 1-phosphate <=> GDP-mannose. GTP + D-Mannose 1-phosphate <=> Diphosphate + GDP-mannose (R00885, EC 2.7.7.13). Catalysed by mannose-1-phosphate guanylyltransferase: Gmppb (122519614), Gmppa (122520736).
Ferricytochrome b5 => Ferrocytochrome b5. NADH + 2 Ferricytochrome b5 <=> NAD+ + 2 Ferrocytochrome b5 + H+ (R00100, EC 1.6.2.2). Catalysed by cytochrome-b5 reductase: 122513326, 122519781, 122523073.
N-Acetylneuraminate => N-Acetyl-D-mannosamine. N-Acetylneuraminate <=> N-Acetyl-D-mannosamine + Pyruvate (R01811, EC 4.1.3.3). Catalysed by N-acetylneuraminate lyase: 122517367.
D-Glucose 1-phosphate <=> UDP-glucose. UTP + D-Glucose 1-phosphate <=> Diphosphate + UDP-glucose (R00289, EC 2.7.7.9). Catalysed by UTP--glucose-1-phosphate uridylyltransferase: UGP (122516955).
N-Acetyl-alpha-D-glucosamine 1-phosphate => UDP-N-acetyl-alpha-D-glucosamine. UTP + N-Acetyl-alpha-D-glucosamine 1-phosphate <=> Diphosphate + UDP-N-acetyl-alpha-D-glucosamine (R00416, EC 2.7.7.23). Catalysed by UDP-N-acetylglucosamine/UDP-N-acetylgalactosamine diphosphorylase: mmy (122515544).

Modules complete in this genome:
GDP-L-Fuc biosynthesis, GDP-Man => GDP-L-Fuc (M01016)
